S-adenosyl-L-methionine biosynthesis

Organism: Panicum virgatum
Source: SwitchgrassCyc enzyme list, placed on PMN pathways by enzyme name (computationally predicted pathway/genome database)

Steps:
1. ATP + L-methionine + H2O => S-adenosyl-L-methionine + phosphate + diphosphate (EC 2.5.1.6; S-ADENMETSYN-RXN)
   enzyme: methionine adenosyltransferase, encoded by Pavir.3NG187374, Pavir.5NG344500, Pavir.5NG209700, Pavir.9KG015156, Pavir.3KG131900, Pavir.5KG263300, Pavir.5KG215200, Pavir.9NG074700

Genes (8): Pavir.3NG187374, Pavir.5NG344500, Pavir.5NG209700, Pavir.9KG015156, Pavir.3KG131900, Pavir.5KG263300, Pavir.5KG215200, Pavir.9NG074700

Identifier: SAM-PWY
Synonyms: S-adenosylmethionine biosynthesis
Pathway class: S-adenosyl-L-methionine Biosynthesis
Part of: L-methionine salvage cycle I (bacteria and plants); L-methionine salvage cycle II (plants)
Linked pathways: L-methionine -> L-methionine biosynthesis I
Evidence in the reference record: experimental

Summary (from the reference record of this pathway):
The biosynthesis of S-adenosylmethionine (SAM), an important methyl donor, is from methionine. The condensation of methionine and ATP results in a positively charged and thus active sulfonium ion in SAM, and consequently the bounded methyl group can be easily transferred to methyl acceptors.
